Sesquiterpenoid and triterpenoid biosynthesis - Cordyceps militaris
KEGG pathway cmt00909
Organism: Cordyceps militaris (Eukaryotes > Fungi > Ascomycetes > Sordariomycetes)
The steps and any description are KEGG's general ones. This genome's genes are matched to them by orthology.
Class: Metabolism > Metabolism of terpenoids and polyketides

Reactions:
* trans,trans-Farnesyl diphosphate => Presqualene diphosphate. 2 trans,trans-Farnesyl diphosphate <=> Diphosphate + Presqualene diphosphate (R00702, EC 2.5.1.21). Catalysed by farnesyl-diphosphate farnesyltransferase: CCM_07634.
* Presqualene diphosphate => Squalene. Presqualene diphosphate + NADPH + H+ <=> Diphosphate + Squalene + NADP+ (R02872, EC 2.5.1.21). Catalysed by farnesyl-diphosphate farnesyltransferase: CCM_07634.
* Squalene => (S)-2,3-Epoxysqualene. Squalene + Oxygen + [Reduced NADPH---hemoprotein reductase] <=> (S)-2,3-Epoxysqualene + [Oxidized NADPH---hemoprotein reductase] + H2O (R02874, EC 1.14.14.17). Catalysed by squalene monooxygenase: CCM_07184.
